Fatty acid degradation - Cryptosporidium hominis
KEGG pathway cho00071
Organism: Cryptosporidium hominis (Eukaryotes > Protists > Alveolates > Apicomplexans)
Derived from the reference map by orthology, which does not show that the pathway is active here.
Class: Metabolism > Lipid metabolism

Reactions
  (S)-3-Hydroxyhexadecanoyl-CoA <=> 3-Oxopalmitoyl-CoA. (S)-3-Hydroxyhexadecanoyl-CoA + NAD+ <=> 3-Oxopalmitoyl-CoA + NADH + H+ (R04737, EC 1.1.1.35). Catalysed by 3-hydroxyacyl-CoA dehydrogenase: Chro.30048.
  (S)-3-Hydroxytetradecanoyl-CoA <=> 3-Oxotetradecanoyl-CoA. (S)-3-Hydroxytetradecanoyl-CoA + NAD+ <=> 3-Oxotetradecanoyl-CoA + NADH (R04739, EC 1.1.1.35). Catalysed by 3-hydroxyacyl-CoA dehydrogenase: Chro.30048.
  (S)-3-Hydroxydodecanoyl-CoA <=> 3-Oxododecanoyl-CoA. (S)-3-Hydroxydodecanoyl-CoA + NAD+ <=> 3-Oxododecanoyl-CoA + NADH + H+ (R04741, EC 1.1.1.35). Catalysed by 3-hydroxyacyl-CoA dehydrogenase: Chro.30048.
  (S)-Hydroxydecanoyl-CoA <=> 3-Oxodecanoyl-CoA. (S)-Hydroxydecanoyl-CoA + NAD+ <=> 3-Oxodecanoyl-CoA + NADH + H+ (R04743, EC 1.1.1.35). Catalysed by 3-hydroxyacyl-CoA dehydrogenase: Chro.30048.
  (S)-3-Hydroxyoctanoyl-CoA <=> 3-Oxooctanoyl-CoA. (S)-3-Hydroxyoctanoyl-CoA + NAD+ <=> 3-Oxooctanoyl-CoA + NADH + H+ (R04745, EC 1.1.1.35). Catalysed by 3-hydroxyacyl-CoA dehydrogenase: Chro.30048.
  (S)-Hydroxyhexanoyl-CoA <=> 3-Oxohexanoyl-CoA. (S)-Hydroxyhexanoyl-CoA + NAD+ <=> 3-Oxohexanoyl-CoA + NADH + H+ (R04748, EC 1.1.1.35). Catalysed by 3-hydroxyacyl-CoA dehydrogenase: Chro.30048.
  (S)-3-Hydroxybutanoyl-CoA <=> Acetoacetyl-CoA. (S)-3-Hydroxybutanoyl-CoA + NAD+ <=> Acetoacetyl-CoA + NADH + H+ (R01975, EC 1.1.1.35). Catalysed by 3-hydroxyacyl-CoA dehydrogenase: Chro.30048.
  Hexadecanoic acid <=> Palmitoyl-CoA. ATP + Hexadecanoic acid + CoA <=> AMP + Palmitoyl-CoA + Diphosphate (R01280, EC 6.2.1.3). Catalysed by long-chain-fatty-acid---CoA ligase: Chro.50052, Chro.30084, Chro.40386.
  Primary alcohol <=> Aldehyde. Primary alcohol + NAD+ <=> Aldehyde + NADH + H+ (R00623, EC 1.1.1.1). Catalysed by acetaldehyde dehydrogenase / alcohol dehydrogenase: Chro.80199.

Modules complete in this genome
  beta-Oxidation, acyl-CoA synthesis (M00086)
